Organism: Pseudomonas saponiphila. Proteins placed by automatic annotation (unreviewed entries).

Sub-pathway: glycine from L-serine
Step 1 of 1: glycine hydroxymethyltransferase (EC 2.1.2.1). Genes: glyA (SAMN05216178_0280, A0A1H4JDI1), glyA (SAMN05216178_0675, A0A1H4JRR4)
  (6R)-5,10-methylene-5,6,7,8-tetrahydrofolate + glycine + H2O = (6S)-5,6,7,8-tetrahydrofolate + L-serine [RHEA:15481]

Pathway: glycine biosynthesis (amino-acid biosynthesis) in Pseudomonas saponiphila.
